Regulon: Manes.01G200800 targets
Species: Manihot esculenta
Database: PlantRegMap
Method: promoter motif matches that lie in conserved elements or pass the FunTFBS conservation filter

Targets with a functional binding site (FunTFBS) (10):
Manes.02G047600, Manes.05G123400, Manes.07G114000, Manes.01G182100, Manes.08G078900, Manes.04G034600, Manes.17G069200, Manes.02G160900, Manes.14G048400, Manes.05G182600

Targets with a motif in a conserved element (29):
Manes.15G004500, Manes.18G067200, Manes.12G045100, Manes.05G176800, Manes.01G057100, Manes.12G116000, Manes.09G150200, Manes.06G153600, Manes.01G040300, Manes.02G006400, Manes.05G029500, Manes.S038500, Manes.09G043600, Manes.09G136400, Manes.11G137200, Manes.08G035300, Manes.S076400, Manes.05G012100, Manes.02G152200, Manes.08G152200, Manes.10G090800, Manes.05G075300, Manes.08G054900, Manes.02G058300, Manes.02G027900,
Manes.12G110900, Manes.03G039000, Manes.15G053000, Manes.14G014300
